Organism: Aeromonas salmonicida sub salmonicida A449, genome GCF_000196395.1 (Gammaproteobacteria); 3 of 4 orthologous groups of one pathway present.

- ProB, Glutamate 5-kinase (COG0263; EC 2.7.2.11): ASA_RS04565 (WP_011898405.1, 367 aa)
  L-glutamate + ATP = L-glutamyl 5-phosphate + ADP
- ProA, Gamma-glutamyl phosphate reductase (COG0014; EC 1.2.1.41): ASA_RS04570 (WP_005317848.1, 417 aa)
  L-glutamate 5-semialdehyde + phosphate + NADP(+) = L-glutamyl 5-phosphate + NADPH + H(+)
- ProC, Pyrroline-5-carboxylate reductase (COG0345; EC 1.5.1.2): ASA_RS18020 (WP_005320475.1, 274 aa)
  (1) L-proline + NAD(+) = (S)-1-pyrroline-5-carboxylate + NADH + 2 H(+). (2) L-proline + NADP(+) = (S)-1-pyrroline-5-carboxylate + NADPH + 2 H(+)
Not found in this genome: OCDMu (COG2423)

Pathway or system: Proline biosynthesis.
